Organism: Oryza brachyantha
Source: MapMan bin assignment (PLAZA 5.0)

Genes assigned to this bin (7):
- OB08G27530
- LOC102714362 (RNA pseudouridine synthase 5)
- OB02G25850
- LOC102721190 (RNA pseudouridine synthase 4, mitochondrial-like)
- LOC102718728 (RNA pseudouridine synthase 4, mitochondrial-like)
- LOC102722501 (RNA pseudouridine synthase 2, chloroplastic)
- LOC102720006 (RNA pseudouridine synthase 1)

MapMan bin: RNA processing > RNA modification > pseudouridylation > dual-specificity tRNA/rRNA pseudouridine synthase (RluA)
Identifier: 16.5.3.4
Parent bin: RNA processing > RNA modification > pseudouridylation
